Transport reactions in Heterocephalus glaber (part 3 of 19)
Subsystem of 10181 (GEMsforTrophicLevels), a genome-scale metabolic model of Heterocephalus glaber. It holds 4082 reactions and 628 genes.

- chloride [cytosol] + 3 Na+ [cytosol] + 3-methylcrotonoylglycine [cytosol] <=> chloride [extracellular] + 3 Na+ [extracellular] + 3-methylcrotonoylglycine [extracellular]. 3-Methyl-Crotonyl-Glycine Transport, Extracellular, encoded by Slc6a5. PMID 20649585, 12719981.
- chloride [extracellular] + glycine [extracellular] + 3 Na+ [extracellular] => chloride [cytosol] + glycine [cytosol] + 3 Na+ [cytosol]. HMR_5457, encoded by Slc6a5.
- chloride [cytosol] + 3 Na+ [cytosol] + isovalerylglycine [cytosol] <=> chloride [extracellular] + 3 Na+ [extracellular] + isovalerylglycine [extracellular]. Isovalerylglycine Transport, Extracellular, encoded by Slc6a5. PMID 20649585, 12719981.
- chloride [extracellular] => chloride [cytosol]. HMR_6058, encoded by ENSHGLG00000011325 or Slc26a9. PMID 12811560.
- hydroxide [cytosol] + chloride [mitochondria] <=> chloride [cytosol] + hydroxide [mitochondria]. Chloride Hydroxide Mitochondrial Transport, no gene assigned.
- chloride [cytosol] <=> chloride [mitochondria]. CLCFTRtm, no gene assigned.
- hydroxide [cytosol] + thiamin-P [mitochondria] <=> hydroxide [mitochondria] + thiamin-P [cytosol]. HMR_8745, no gene assigned.
- 2 hydroxide [mitochondria] + thiamin-PP [cytosol] => 2 hydroxide [cytosol] + thiamin-PP [mitochondria]. HMR_8747, no gene assigned.
- 2 chloride [extracellular] + hydroxide [cytosol] => 2 chloride [cytosol] + hydroxide [extracellular]. HMR_6533, encoded by Slc26a6.
- 5-formyl-THF [cytosol] + hydroxide [extracellular] <=> 5-formyl-THF [extracellular] + hydroxide [cytosol]. HMR_7682, encoded by Slc19a1. PMID 9602167.
- 5-formyl-THF [extracellular] + H2O [cytosol] <=> 5-formyl-THF [cytosol] + H2O [extracellular]. 5-Formyltetrahydrofolate Transport via Anion Exchange, encoded by Slc19a1. PMID 11375437, 14770311.
- 5-methyl-THF [cytosol] + hydroxide [extracellular] <=> 5-methyl-THF [extracellular] + hydroxide [cytosol]. HMR_7683, encoded by Slc19a1. PMID 9602167.
- 5-methyl-THF [cytosol] <=> 5-methyl-THF [extracellular]. HMR_3916, encoded by ENSHGLG00000013995.
- 5-methyl-THF [extracellular] + H2O [cytosol] <=> 5-methyl-THF [cytosol] + H2O [extracellular]. 5-Methyltetrahydrofolate Transport via Anion Exchange, encoded by Slc19a1. PMID 11375437, 14770311.
- folate [cytosol] + hydroxide [extracellular] <=> folate [extracellular] + hydroxide [cytosol]. HMR_7684, encoded by Slc19a1. PMID 9602167.
- folate [extracellular] => folate [cytosol]. HMR_5007, encoded by ENSHGLG00000013995. PMID 14739191, 14977409, 14998787, 16109384, 16171773, 16750224.
- folate [cytosol] => folate [mitochondria]. HMR_5006, no gene assigned. PMID 14739191, 14977409, 14998787, 16109384, 16171773, 16750224.
- folate [extracellular] + H2O [cytosol] <=> folate [cytosol] + H2O [extracellular]. Folate Transport via Anion Antiport (EC 3.1.3.11), encoded by Slc19a1. PMID 11375437, 14770311.
- ATP [cytosol] + folate [cytosol] + H2O [cytosol] => ADP [cytosol] + folate [extracellular] + H+ [cytosol] + Pi [cytosol]. Folate Transport by ABCa11, encoded by Abcc1 or Abcc4 or Abcc2 or Abcc5 or Abcb4.
- folate [extracellular] + H+ [extracellular] => folate [cytosol] + H+ [cytosol]. Transport of Folate, encoded by Slc46a1. PMID 19762432.
- AKG [cytosol] + folate [extracellular] + Na+ [extracellular] <=> AKG [extracellular] + folate [cytosol] + Na+ [cytosol]. Folate Transport by Oat1, encoded by Slc22a6.
- AKG [extracellular] + 3 Na+ [extracellular] => AKG [cytosol] + 3 Na+ [cytosol]. HMR_5992, encoded by Slc13a3. PMID 12739168, 12915942.
- AKG [cytosol] + cimetidine [extracellular] => AKG [extracellular] + cimetidine [cytosol]. HMR_9588, encoded by Slc22a6 or Slc22a8 or Slc22a7.
- AKG [cytosol] + pyruvate [extracellular] <=> AKG [extracellular] + pyruvate [cytosol]. HMR_6014, encoded by Slc16a6 or Slc16a3 or Slc16a4 or Slc16a5 or Slc16a7 or LOC101709038 or Slc16a8. PMID 12739169.
- acetate [extracellular] + AKG [cytosol] <=> acetate [cytosol] + AKG [extracellular]. HMR_6022, encoded by Slc16a6 or Slc16a3 or Slc16a4 or Slc16a5 or Slc16a7 or LOC101709038 or Slc16a8. PMID 12739169.
- acetate [cytosol] + acetoacetate [extracellular] <=> acetate [extracellular] + acetoacetate [cytosol]. HMR_6001, encoded by Slc16a6 or Slc16a3 or Slc16a4 or Slc16a5 or Slc16a7 or LOC101709038 or Slc16a8. PMID 12739169.
- acetate [extracellular] + Na+ [extracellular] => acetate [cytosol] + Na+ [cytosol]. HMR_4934, no gene assigned. PMID 12107270, 12739169, 12829793, 17245649, 18375207, 8476015, 8557697, 9786900.
- 2-hydroxybutyrate [cytosol] + acetate [extracellular] <=> 2-hydroxybutyrate [extracellular] + acetate [cytosol]. HMR_6008, encoded by Slc16a6 or Slc16a3 or Slc16a4 or Slc16a5 or Slc16a7 or LOC101709038 or Slc16a8. PMID 12739169.
- 2-hydroxybutyrate [cytosol] + acetoacetate [extracellular] <=> 2-hydroxybutyrate [extracellular] + acetoacetate [cytosol]. HMR_6006, encoded by Slc16a6 or Slc16a3 or Slc16a4 or Slc16a5 or Slc16a7 or LOC101709038 or Slc16a8. PMID 12739169.
- 2-hydroxybutyrate [cytosol] + pyruvate [extracellular] <=> 2-hydroxybutyrate [extracellular] + pyruvate [cytosol]. HMR_6007, encoded by Slc16a6 or Slc16a3 or Slc16a4 or Slc16a5 or Slc16a7 or LOC101709038 or Slc16a8. PMID 12739169.
- 2-hydroxybutyrate [cytosol] + formate [extracellular] <=> 2-hydroxybutyrate [extracellular] + formate [cytosol]. HMR_6009, encoded by Slc16a6 or Slc16a3 or Slc16a4 or Slc16a5 or Slc16a7 or LOC101709038 or Slc16a8. PMID 12739169.
- 2-hydroxybutyrate [cytosol] + propanoate [extracellular] <=> 2-hydroxybutyrate [extracellular] + propanoate [cytosol]. HMR_6010, encoded by Slc16a6 or Slc16a3 or Slc16a4 or Slc16a5 or Slc16a7 or LOC101709038 or Slc16a8. PMID 12739169.
- 2-hydroxybutyrate [cytosol] + L-lactate [extracellular] <=> 2-hydroxybutyrate [extracellular] + L-lactate [cytosol]. HMR_6011, encoded by Slc16a6 or Slc16a3 or Slc16a4 or Slc16a5 or Slc16a7 or LOC101709038 or Slc16a8. PMID 12739169.
- 2-hydroxybutyrate [cytosol] + butyrate [extracellular] <=> 2-hydroxybutyrate [extracellular] + butyrate [cytosol]. HMR_6012, encoded by Slc16a6 or Slc16a3 or Slc16a4 or Slc16a5 or Slc16a7 or LOC101709038 or Slc16a8. PMID 12739169.
- 2-hydroxybutyrate [cytosol] + retinoate [extracellular] <=> 2-hydroxybutyrate [extracellular] + retinoate [cytosol]. HMR_6013, encoded by Slc16a6 or Slc16a3 or Slc16a4 or Slc16a5 or Slc16a7 or LOC101709038 or Slc16a8. PMID 12739169.
- 2-hydroxybutyrate [cytosol] + AKG [extracellular] <=> 2-hydroxybutyrate [extracellular] + AKG [cytosol]. HMR_6030, encoded by Slc16a6 or Slc16a3 or Slc16a4 or Slc16a5 or Slc16a7 or LOC101709038 or Slc16a8. PMID 12739169.
- (R)-3-hydroxybutanoate [cytosol] + 2-hydroxybutyrate [extracellular] <=> (R)-3-hydroxybutanoate [extracellular] + 2-hydroxybutyrate [cytosol]. HMR_6054, encoded by Slc16a6 or Slc16a3 or Slc16a4 or Slc16a5 or Slc16a7 or LOC101709038 or Slc16a8. PMID 12739169.
- (R)-3-hydroxybutanoate [extracellular] + H+ [extracellular] => (R)-3-hydroxybutanoate [cytosol] + H+ [cytosol]. HMR_5018, encoded by Slc16a6 or Slc16a3 or Slc16a4 or Slc16a5 or Slc16a7 or LOC101709038 or Slc16a8. PMID 12739169, 18305372.
- (R)-3-hydroxybutanoate [cytosol] + pyruvate [extracellular] <=> (R)-3-hydroxybutanoate [extracellular] + pyruvate [cytosol]. HMR_6021, encoded by Slc16a6 or Slc16a3 or Slc16a4 or Slc16a5 or Slc16a7 or LOC101709038 or Slc16a8. PMID 12739169.
- (R)-3-hydroxybutanoate [cytosol] + AKG [extracellular] <=> (R)-3-hydroxybutanoate [extracellular] + AKG [cytosol]. HMR_6029, encoded by Slc16a6 or Slc16a3 or Slc16a4 or Slc16a5 or Slc16a7 or LOC101709038 or Slc16a8. PMID 12739169.
- (R)-3-hydroxybutanoate [cytosol] + acetate [extracellular] <=> (R)-3-hydroxybutanoate [extracellular] + acetate [cytosol]. HMR_6036, encoded by Slc16a6 or Slc16a3 or Slc16a4 or Slc16a5 or Slc16a7 or LOC101709038 or Slc16a8. PMID 12739169.
- (R)-3-hydroxybutanoate [cytosol] + formate [extracellular] <=> (R)-3-hydroxybutanoate [extracellular] + formate [cytosol]. HMR_6041, encoded by Slc16a6 or Slc16a3 or Slc16a4 or Slc16a5 or Slc16a7 or LOC101709038 or Slc16a8. PMID 12739169.
- (R)-3-hydroxybutanoate [cytosol] + propanoate [extracellular] <=> (R)-3-hydroxybutanoate [extracellular] + propanoate [cytosol]. HMR_6045, encoded by Slc16a6 or Slc16a3 or Slc16a4 or Slc16a5 or Slc16a7 or LOC101709038 or Slc16a8. PMID 12739169.
- (R)-3-hydroxybutanoate [cytosol] + acetoacetate [extracellular] <=> (R)-3-hydroxybutanoate [extracellular] + acetoacetate [cytosol]. HMR_6047, encoded by Slc16a6 or Slc16a3 or Slc16a4 or Slc16a5 or Slc16a7 or LOC101709038 or Slc16a8. PMID 12739169.
- (R)-3-hydroxybutanoate [cytosol] + L-lactate [extracellular] <=> (R)-3-hydroxybutanoate [extracellular] + L-lactate [cytosol]. HMR_6050, encoded by Slc16a6 or Slc16a3 or Slc16a4 or Slc16a5 or Slc16a7 or LOC101709038 or Slc16a8. PMID 12739169.
- (R)-3-hydroxybutanoate [cytosol] + butyrate [extracellular] <=> (R)-3-hydroxybutanoate [extracellular] + butyrate [cytosol]. HMR_6052, encoded by Slc16a6 or Slc16a3 or Slc16a4 or Slc16a5 or Slc16a7 or LOC101709038 or Slc16a8. PMID 12739169.
- (R)-3-hydroxybutanoate [cytosol] + retinoate [extracellular] <=> (R)-3-hydroxybutanoate [extracellular] + retinoate [cytosol]. HMR_6053, encoded by Slc16a6 or Slc16a3 or Slc16a4 or Slc16a5 or Slc16a7 or LOC101709038 or Slc16a8. PMID 12739169.
- acetoacetate [cytosol] + retinoate [extracellular] <=> acetoacetate [extracellular] + retinoate [cytosol]. HMR_6005, encoded by Slc16a6 or Slc16a3 or Slc16a4 or Slc16a5 or Slc16a7 or LOC101709038 or Slc16a8. PMID 12739169.
- acetoacetate [extracellular] + H+ [extracellular] => acetoacetate [cytosol] + H+ [cytosol]. HMR_4976, encoded by Slc16a6 or Slc16a3 or Slc16a4 or Slc16a5 or Slc16a7 or LOC101709038 or Slc16a8. PMID 12107270, 12739169, 12829793, 17173541, 17245649, 18305372, 18375207, 8476015, 8557697, 9786900.
- acetoacetate [cytosol] + pyruvate [extracellular] <=> acetoacetate [extracellular] + pyruvate [cytosol]. HMR_6000, encoded by Slc16a6 or Slc16a3 or Slc16a4 or Slc16a5 or Slc16a7 or LOC101709038 or Slc16a8. PMID 12739169.
- acetoacetate [cytosol] + formate [extracellular] <=> acetoacetate [extracellular] + formate [cytosol]. HMR_6002, encoded by Slc16a6 or Slc16a3 or Slc16a4 or Slc16a5 or Slc16a7 or LOC101709038 or Slc16a8. PMID 12739169.
- acetoacetate [cytosol] + propanoate [extracellular] <=> acetoacetate [extracellular] + propanoate [cytosol]. HMR_6003, encoded by Slc16a6 or Slc16a3 or Slc16a4 or Slc16a5 or Slc16a7 or LOC101709038 or Slc16a8. PMID 12739169.
- acetoacetate [extracellular] + L-lactate [cytosol] <=> acetoacetate [cytosol] + L-lactate [extracellular]. HMR_6004, encoded by Slc16a6 or Slc16a3 or Slc16a4 or Slc16a5 or Slc16a7 or LOC101709038 or Slc16a8. PMID 12739169.
- acetoacetate [extracellular] + AKG [cytosol] <=> acetoacetate [cytosol] + AKG [extracellular]. HMR_6025, encoded by Slc16a6 or Slc16a3 or Slc16a4 or Slc16a5 or Slc16a7 or LOC101709038 or Slc16a8. PMID 12739169.
- acetoacetate [cytosol] + butyrate [extracellular] <=> acetoacetate [extracellular] + butyrate [cytosol]. HMR_6046, encoded by Slc16a6 or Slc16a3 or Slc16a4 or Slc16a5 or Slc16a7 or LOC101709038 or Slc16a8. PMID 12739169.
- butyrate [extracellular] <=> butyrate [cytosol]. HMR_0155, encoded by Fabp7 or Slc27a1 or ENSHGLG00000004127 or Slc27a3 or Cd36 or ENSHGLG00000009227 or Fabp3 or LOC101716348 or ENSHGLG00000014580 or Slc27a6 or Fabp12 or Slc27a4 or Fabp5 or LOC101716705 or LOC101706814 or LOC101707176.
- butyrate [cytosol] + pyruvate [extracellular] <=> butyrate [extracellular] + pyruvate [cytosol]. HMR_6019, encoded by Slc16a6 or Slc16a3 or Slc16a4 or Slc16a5 or Slc16a7 or LOC101709038 or Slc16a8. PMID 12739169.
- AKG [cytosol] + butyrate [extracellular] <=> AKG [extracellular] + butyrate [cytosol]. HMR_6027, encoded by Slc16a6 or Slc16a3 or Slc16a4 or Slc16a5 or Slc16a7 or LOC101709038 or Slc16a8. PMID 12739169.
- AKG [cytosol] + formate [extracellular] <=> AKG [extracellular] + formate [cytosol]. HMR_6023, encoded by Slc16a6 or Slc16a3 or Slc16a4 or Slc16a5 or Slc16a7 or LOC101709038 or Slc16a8. PMID 12739169.
- AKG [cytosol] + propanoate [extracellular] <=> AKG [extracellular] + propanoate [cytosol]. HMR_6024, encoded by Slc16a6 or Slc16a3 or Slc16a4 or Slc16a5 or Slc16a7 or LOC101709038 or Slc16a8. PMID 12739169.
- AKG [cytosol] + L-lactate [extracellular] <=> AKG [extracellular] + L-lactate [cytosol]. HMR_6026, encoded by Slc16a6 or Slc16a3 or Slc16a4 or Slc16a5 or Slc16a7 or LOC101709038 or Slc16a8. PMID 12739169.
- AKG [cytosol] + retinoate [extracellular] <=> AKG [extracellular] + retinoate [cytosol]. HMR_6028, encoded by Slc16a6 or Slc16a3 or Slc16a4 or Slc16a5 or Slc16a7 or LOC101709038 or Slc16a8. PMID 12739169.
- AKG [cytosol] + 4-hydroxy-2-quinolinecarboxylic acid [extracellular] <=> 4-hydroxy-2-quinolinecarboxylic acid [cytosol] + AKG [extracellular]. Transport of Kynurenic Acid, encoded by Slc22a6 or Slc22a8.
- 4-hydroxy-2-quinolinecarboxylic acid [extracellular] <=> 4-hydroxy-2-quinolinecarboxylic acid [cytosol]. Transport of Kynurenic Acid, no gene assigned.
- 2-oxoadipate [cytosol] + AKG [extracellular] <=> AKG [cytosol] + 2-oxoadipate [extracellular]. Transport of 2-Oxoadipate by Alpha-Ketoglutarate Antiport (EC 3.1.1.4), no gene assigned.
- AKG [cytosol] + dehydroepiandrosterone sulfate [extracellular] => AKG [extracellular] + dehydroepiandrosterone sulfate [cytosol]. HMR 9623, encoded by Slc22a7 or Slc22a11.
- AKG [extracellular] + homovanillate [cytosol] <=> AKG [cytosol] + homovanillate [extracellular]. Transport of Homovanillate by Oat3, encoded by Slc22a8. PMID 11967025, 12679720, 21865262.
- AKG [cytosol] + estrone 3-sulfate [extracellular] => AKG [extracellular] + estrone 3-sulfate [cytosol]. HMR 9624, encoded by Slc22a7 or Slc22a11.
- AKG [extracellular] + 3-Hydroxy-Glutarate [cytosol] <=> AKG [cytosol] + 3-Hydroxy-Glutarate [extracellular]. Transport of 3-Hydroxy-Glutarate, Extracellular, Antiport, encoded by Slc22a8.
- AKG [cytosol] + L-2-aminoadipate [mitochondria] <=> AKG [mitochondria] + L-2-aminoadipate [cytosol]. HMR_8022, encoded by ENSHGLG00000001239.
- 2-oxoadipate [cytosol] + AKG [mitochondria] <=> 2-oxoadipate [mitochondria] + AKG [cytosol]. HMR_4237, encoded by ENSHGLG00000001239. PMID 14598172.
- AKG [cytosol] + malate [mitochondria] <=> AKG [mitochondria] + malate [cytosol]. HMR_4852, encoded by Slc25a11. PMID 14598172, 17173541, 18406340, 10585886, 4424886, 4441366, 5099217, 8329439.
- AKG [mitochondria] + citrate [cytosol] + H+ [cytosol] => AKG [cytosol] + citrate [mitochondria] + H+ [mitochondria]. HMR_6286, encoded by Slc25a1. PMID 14598172.
- AKG [cytosol] + GSH [mitochondria] <=> AKG [mitochondria] + GSH [cytosol]. HMR_6391, encoded by Slc25a11. PMID 15845418.
- AKG [mitochondria] + H+ [cytosol] + isocitrate [cytosol] => AKG [cytosol] + H+ [mitochondria] + isocitrate [mitochondria]. HMR_6289, encoded by Slc25a1. PMID 14598172.
- AKG [cytosol] + isocitrate [peroxisome] => AKG [peroxisome] + isocitrate [cytosol]. HMR_0713, encoded by Hif1a. PMID 16919238, 14598172, 18406340, 8132483, 17173541.
- AKG [cytosol] <=> AKG [peroxisome]. HMR_7797, no gene assigned.
- citrate [cytosol] + isocitrate [mitochondria] <=> citrate [mitochondria] + isocitrate [cytosol]. HMR_4972, encoded by Slc25a1. PMID 14598172.
- citrate [mitochondria] + H+ [mitochondria] + malate [cytosol] => citrate [cytosol] + H+ [cytosol] + malate [mitochondria]. HMR 4964, encoded by Slc25a1. PMID 14598172, 18406340, 8132483, 16919238, 17173541.
- citrate [mitochondria] + PEP [cytosol] <=> citrate [cytosol] + PEP [mitochondria]. HMR_4971, encoded by Slc25a1. PMID 14598172.
- cis-aconitate [cytosol] + citrate [mitochondria] <=> cis-aconitate [mitochondria] + citrate [cytosol]. HMR_6276, encoded by Slc25a1. PMID 14598172.
- cis-aconitate [cytosol] + isocitrate [mitochondria] <=> cis-aconitate [mitochondria] + isocitrate [cytosol]. HMR_6277, encoded by Slc25a1. PMID 14598172.
- cis-aconitate [mitochondria] + PEP [cytosol] <=> cis-aconitate [cytosol] + PEP [mitochondria]. HMR_6298, encoded by Slc25a1. PMID 14598172.
- AKG [mitochondria] + cis-aconitate [cytosol] + H+ [cytosol] => AKG [cytosol] + cis-aconitate [mitochondria] + H+ [mitochondria]. HMR_6293, encoded by Slc25a1. PMID 14598172.
- AKG [cytosol] + isocitrate [mitochondria] <=> AKG [mitochondria] + isocitrate [cytosol]. Mitochondrial Carrier (Mc) Tcdb:2.A.29.7.2, encoded by Slc25a1. PMID 14598172, 16919238, 17173541, 18406340, 8132483.
- AKG [cytosol] + citrate [mitochondria] <=> AKG [mitochondria] + citrate [cytosol]. Mitochondrial Carrier (Mc) Tcdb:2.A.29.7.2, encoded by Slc25a1. PMID 14598172, 16919238, 17173541, 18406340, 8132483.
- AKG [cytosol] + cis-aconitate [mitochondria] <=> AKG [mitochondria] + cis-aconitate [cytosol]. Mitochondrial Carrier (Mc) Tcdb:2.A.29.7.2, encoded by Slc25a1. PMID 14598172, 16919238, 17173541, 18406340, 8132483.
- cis-aconitate [cytosol] + H+ [cytosol] + succinate [mitochondria] => cis-aconitate [mitochondria] + H+ [mitochondria] + succinate [cytosol]. HMR_6294, encoded by Slc25a1. PMID 14598172.
- cis-aconitate [mitochondria] + succinate [cytosol] <=> cis-aconitate [cytosol] + succinate [mitochondria]. Mitochondrial Carrier (Mc) Tcdb:2.A.29.7.2, encoded by Slc25a1. PMID 14598172, 16919238, 17173541, 18406340, 8132483.
- cis-aconitate [cytosol] + H+ [cytosol] + malate [mitochondria] => cis-aconitate [mitochondria] + H+ [mitochondria] + malate [cytosol]. HMR_6295, encoded by Slc25a1. PMID 14598172.
- cis-aconitate [mitochondria] + malate [cytosol] <=> cis-aconitate [cytosol] + malate [mitochondria]. Mitochondrial Carrier (Mc) Tcdb:2.A.29.7.2, encoded by Slc25a1. PMID 14598172, 16919238, 17173541, 18406340, 8132483.
- cis-aconitate [cytosol] + H+ [cytosol] + oxalate [mitochondria] => cis-aconitate [mitochondria] + H+ [mitochondria] + oxalate [cytosol]. HMR_6296, encoded by Slc25a1. PMID 14598172.
- cis-aconitate [mitochondria] + oxalate [cytosol] <=> cis-aconitate [cytosol] + oxalate [mitochondria]. Mitochondrial Carrier (Mc) Tcdb:2.A.29.7.2, encoded by Slc25a1. PMID 14598172, 16919238, 17173541, 18406340, 8132483.
- cis-aconitate [cytosol] + 3 Na+ [cytosol] <=> 3 Na+ [extracellular] + cis-aconitate [extracellular]. Transport of Cis-Aconitate, Extracellular, no gene assigned.
- citrate [cytosol] + H+ [cytosol] + oxalate [mitochondria] => citrate [mitochondria] + H+ [mitochondria] + oxalate [cytosol]. HMR_6288, encoded by Slc25a1. PMID 14598172.
- citrate [mitochondria] => citrate [cytosol]. Citratetransporter,mitochondrial, no gene assigned.
- citrate [cytosol] + H+ [cytosol] + succinate [mitochondria] => citrate [mitochondria] + H+ [mitochondria] + succinate [cytosol]. HMR_6287, encoded by Slc25a1. PMID 14598172.
- citrate [cytosol] + malate [mitochondria] <=> citrate [mitochondria] + malate [cytosol]. Citrate Transport, Mitochondrial (EC 4.2.1.56), encoded by Slc25a1. PMID 14598172.
- citrate [cytosol] + succinate [mitochondria] <=> citrate [mitochondria] + succinate [cytosol]. Mitochondrial Carrier (Mc) Tcdb:2.A.29.7.2, encoded by Slc25a1. PMID 14598172, 16919238, 17173541, 18406340, 8132483.
- citrate [mitochondria] + oxalate [cytosol] <=> citrate [cytosol] + oxalate [mitochondria]. Mitochondrial Carrier (Mc) Tcdb:2.A.29.7.2, encoded by Slc25a1. PMID 14598172, 16919238, 17173541, 18406340, 8132483.
- H+ [cytosol] + isocitrate [cytosol] + oxalate [mitochondria] => H+ [mitochondria] + isocitrate [mitochondria] + oxalate [cytosol]. HMR_6292, encoded by Slc25a1. PMID 14598172.
- isocitrate [mitochondria] + PEP [cytosol] <=> isocitrate [cytosol] + PEP [mitochondria]. HMR_6297, encoded by Slc25a1. PMID 14598172.
- H+ [cytosol] + isocitrate [cytosol] + succinate [mitochondria] => H+ [mitochondria] + isocitrate [mitochondria] + succinate [cytosol]. HMR_6290, encoded by Slc25a1. PMID 14598172.
- isocitrate [mitochondria] + malate [cytosol] <=> isocitrate [cytosol] + malate [mitochondria]. Mitochondrial Carrier (Mc) Tcdb:2.A.29.7.2, encoded by Slc25a1. PMID 14598172, 16919238, 17173541, 18406340, 8132483.
- H+ [cytosol] + isocitrate [cytosol] + malate [mitochondria] => H+ [mitochondria] + isocitrate [mitochondria] + malate [cytosol]. HMR_6291, encoded by Slc25a1. PMID 14598172.
- isocitrate [mitochondria] + succinate [cytosol] <=> isocitrate [cytosol] + succinate [mitochondria]. Mitochondrial Carrier (Mc) Tcdb:2.A.29.7.2, encoded by Slc25a1. PMID 14598172, 16919238, 17173541, 18406340, 8132483.
- isocitrate [cytosol] <=> isocitrate [peroxisome]. HMR_6986, no gene assigned.
- isocitrate [mitochondria] + oxalate [cytosol] <=> isocitrate [cytosol] + oxalate [mitochondria]. Mitochondrial Carrier (Mc) Tcdb:2.A.29.7.2, encoded by Slc25a1. PMID 14598172, 16919238, 17173541, 18406340, 8132483.
- isocitrate [extracellular] <=> isocitrate [cytosol]. Transport of Isocitrate, no gene assigned.
- fumarate [cytosol] + malate [mitochondria] <=> fumarate [mitochondria] + malate [cytosol]. HMR_4855, encoded by Slc25a11. PMID 14598172, 17173541, 18406340, 10585886, 4424886, 4441366, 5099217, 8329439.
- malate [peroxisome] <=> malate [cytosol]. Transport Reaction for Malate, no gene assigned. PMID 17173541.
- malate [extracellular] <=> malate [cytosol]. Transport of L-Malate, no gene assigned.
- malate [mitochondria] + OAA [cytosol] => malate [cytosol] + OAA [mitochondria]. HMR_3949, no gene assigned.
- succinate [cytosol] <=> succinate [peroxisome]. HMR_6987, no gene assigned.
- 2 chloride [extracellular] + oxalate [cytosol] => 2 chloride [cytosol] + oxalate [extracellular]. HMR_6531, encoded by Slc26a6.
- 2 HCO3- [cytosol] + oxalate [extracellular] => 2 HCO3- [extracellular] + oxalate [cytosol]. HMR_7902, encoded by Slc26a1 or Slc26a2 or Slc26a3.
- HCO3- [extracellular] + PEP [cytosol] <=> HCO3- [cytosol] + PEP [extracellular]. Transport of Phosphoenolpyruvate (EC 1.5.1.2), no gene assigned.
- HCO3- [cytosol] + sulfate [extracellular] => HCO3- [extracellular] + sulfate [cytosol]. HMR_1914, encoded by Slc26a1 or Slc26a2 or Slc26a11 or Slc26a3 or ENSHGLG00000011325 or Slc26a9 or Slc26a8. PMID 12759755.
- folate [extracellular] + HCO3- [cytosol] <=> folate [cytosol] + HCO3- [extracellular]. Folate Transport by OATP, encoded by LOC101703116 or Slco1a2.
- folate [extracellular] + sulfate [cytosol] <=> folate [cytosol] + sulfate [extracellular]. Folate Transport by Oats, encoded by Slc22a8 or Slc22a7 or Slc22a11.
- 2 HCO3- [cytosol] + sulfate [extracellular] => 2 HCO3- [extracellular] + sulfate [cytosol]. HMR_4946, encoded by Slc26a1 or Slc26a2 or Slc26a11 or Slc26a3 or ENSHGLG00000011325 or Slc26a9 or Slc26a8. PMID 12759755.
- 3alpha,12alpha-dihydroxy-5beta-cholanate [cytosol] + HCO3- [extracellular] <=> HCO3- [cytosol] + 3alpha,12alpha-dihydroxy-5beta-cholanate [extracellular]. Transport of Deoxycholate, Antiport with Bicarbonate, no gene assigned. PMID 9334206.
- HCO3- [cytosol] + Na+ [cytosol] => HCO3- [extracellular] + Na+ [extracellular]. HMR_5432, encoded by Slc4a7.
- HCO3- [extracellular] + taurodeoxycholate [cytosol] <=> HCO3- [cytosol] + taurodeoxycholate [extracellular]. Transport of Taurodeoxycholate, Antiport with Bicarbonate, no gene assigned. PMID 9334206.
- HCO3- [cytosol] + 2 Na+ [cytosol] => HCO3- [extracellular] + 2 Na+ [extracellular]. HMR_5448, encoded by Slc4a4 or ENSHGLG00000005353. PMID 14722772.
- HCO3- [extracellular] + 5beta-cholestane-3alpha,7alpha,12alpha,24s,25-pentol [cytosol] <=> HCO3- [cytosol] + 5beta-cholestane-3alpha,7alpha,12alpha,24s,25-pentol [extracellular]. Transport of 5Beta-Cholestane-3Alpha, 7Alpha, 12Alpha, 24S, 25-Pentol, Atiport with Bicarbonate, no gene assigned. PMID 9334206.
- HCO3- [cytosol] + thyroxine [extracellular] => HCO3- [extracellular] + thyroxine [cytosol]. HMR_6096, encoded by Slco1c1 or LOC101703116 or Slco4a1 or Slco1a2.
- HCO3- [extracellular] + malonate [cytosol] <=> HCO3- [cytosol] + malonate [extracellular]. Malonate Transport, Antiport with Bicarbonate, no gene assigned. PMID 3627105.
- HCO3- [cytosol] + triiodothyronine [extracellular] => HCO3- [extracellular] + triiodothyronine [cytosol]. HMR_6098, encoded by Slco1c1 or LOC101703116 or Slco4a1 or Slco1a2.
- HCO3- [cytosol] + 12-Dehydrocholic acid; 12-Oxodeoxycholic acid; 12oxo-3alpha,7alpha-Dihydroxy-5beta-cholan-24-oic acid [extracellular] <=> HCO3- [extracellular] + 12-Dehydrocholic acid; 12-Oxodeoxycholic acid; 12oxo-3alpha,7alpha-Dihydroxy-5beta-cholan-24-oic acid [cytosol]. 12-Dehydrocholic acid transport via bicarbonate countertransport, encoded by LOC101703116 or Slc51a. PMID 25210150, 26579438.
- ATP [cytosol] + H2O [cytosol] + 12-Dehydrocholic acid; 12-Oxodeoxycholic acid; 12oxo-3alpha,7alpha-Dihydroxy-5beta-cholan-24-oic acid [cytosol] => ADP [cytosol] + H+ [cytosol] + Pi [cytosol] + 12-Dehydrocholic acid; 12-Oxodeoxycholic acid; 12oxo-3alpha,7alpha-Dihydroxy-5beta-cholan-24-oic acid [extracellular]. 12-Dehydrocholic acid ABC bile acid transporter, encoded by Abcb11 or Abcc3 or Abcc4 or Abcc2. PMID 25210150, 26579438, 23506869.
- 2 Na+ [extracellular] + 12-Dehydrocholic acid; 12-Oxodeoxycholic acid; 12oxo-3alpha,7alpha-Dihydroxy-5beta-cholan-24-oic acid [extracellular] => 2 Na+ [cytosol] + 12-Dehydrocholic acid; 12-Oxodeoxycholic acid; 12oxo-3alpha,7alpha-Dihydroxy-5beta-cholan-24-oic acid [cytosol]. 12-Dehydrocholic acid transport via sodium cotransport, encoded by Slc10a2 or Slc10a1. PMID 25210150, 26579438.
- HCO3- [cytosol] + 3-Dehydrochenodeoxychollyc acid; 7oxo-3alpha-hydroxy-5beta-cholan-24-oic acid [extracellular] <=> HCO3- [extracellular] + 3-Dehydrochenodeoxychollyc acid; 7oxo-3alpha-hydroxy-5beta-cholan-24-oic acid [cytosol]. 3-Dehydrochenodeoxycholic acid transport via bicarbonate countertransport, encoded by LOC101703116 or Slc51a. PMID 25210150, 26579438.
- ATP [cytosol] + H2O [cytosol] + 3-Dehydrochenodeoxychollyc acid; 7oxo-3alpha-hydroxy-5beta-cholan-24-oic acid [cytosol] => ADP [cytosol] + H+ [cytosol] + Pi [cytosol] + 3-Dehydrochenodeoxychollyc acid; 7oxo-3alpha-hydroxy-5beta-cholan-24-oic acid [extracellular]. 3-Dehydrochenodeoxycholic acid ABC bile acid transporter, encoded by Abcb11 or Abcc3 or Abcc4 or Abcc2. PMID 25210150, 26579438, 23506869.
- 2 Na+ [extracellular] + 3-Dehydrochenodeoxychollyc acid; 7oxo-3alpha-hydroxy-5beta-cholan-24-oic acid [extracellular] => 2 Na+ [cytosol] + 3-Dehydrochenodeoxychollyc acid; 7oxo-3alpha-hydroxy-5beta-cholan-24-oic acid [cytosol]. 3-Dehydrochenodeoxycholic acid transport via sodium cotransport, encoded by Slc10a2 or Slc10a1. PMID 25210150, 26579438.
- HCO3- [cytosol] + 3-Dehydrocholic acid; 3oxo-7alpha,12alpha-Dihydroxy-5beta-cholan-24-oic acid [extracellular] <=> HCO3- [extracellular] + 3-Dehydrocholic acid; 3oxo-7alpha,12alpha-Dihydroxy-5beta-cholan-24-oic acid [cytosol]. 3-Dehydrocholic acid  transport via bicarbonate countertransport, encoded by LOC101703116 or Slc51a. PMID 25210150, 26579438.
- ATP [cytosol] + H2O [cytosol] + 3-Dehydrocholic acid; 3oxo-7alpha,12alpha-Dihydroxy-5beta-cholan-24-oic acid [cytosol] => ADP [cytosol] + H+ [cytosol] + Pi [cytosol] + 3-Dehydrocholic acid; 3oxo-7alpha,12alpha-Dihydroxy-5beta-cholan-24-oic acid [extracellular]. 3-Dehydrocholic acid  ABC bile acid transporter, encoded by Abcb11 or Abcc3 or Abcc4 or Abcc2. PMID 25210150, 26579438, 23506869.
- 2 Na+ [extracellular] + 3-Dehydrocholic acid; 3oxo-7alpha,12alpha-Dihydroxy-5beta-cholan-24-oic acid [extracellular] => 2 Na+ [cytosol] + 3-Dehydrocholic acid; 3oxo-7alpha,12alpha-Dihydroxy-5beta-cholan-24-oic acid [cytosol]. 3-Dehydrocholic acid  transport via sodium cotransport, encoded by Slc10a2 or Slc10a1. PMID 25210150, 26579438.
- HCO3- [cytosol] + 3-dehydro-Deoxycholate [extracellular] <=> HCO3- [extracellular] + 3-dehydro-Deoxycholate [cytosol]. 3-dehydro-deoxycholic acid transport via bicarbonate countertransport, encoded by LOC101703116 or Slc51a. PMID 25210150, 26579438.
- ATP [cytosol] + H2O [cytosol] + 3-dehydro-Deoxycholate [cytosol] => ADP [cytosol] + H+ [cytosol] + Pi [cytosol] + 3-dehydro-Deoxycholate [extracellular]. 3-dehydro-deoxycholic acid ABC bile acid transporter, encoded by Abcb11 or Abcc3 or Abcc2. PMID 25210150, 26579438.
- 2 Na+ [extracellular] + 3-dehydro-Deoxycholate [extracellular] => 2 Na+ [cytosol] + 3-dehydro-Deoxycholate [cytosol]. 3-dehydro-deoxycholic acid transport via sodium cotransport, encoded by Slc10a2 or Slc10a1. PMID 25210150, 26579438.
- HCO3- [cytosol] + 3-dehydro-Lithocholate [extracellular] <=> HCO3- [extracellular] + 3-dehydro-Lithocholate [cytosol]. 3-dehydro-lithocholic acid transport via bicarbonate countertransport, encoded by LOC101703116 or Slc51a. PMID 25210150, 26579438.
- ATP [cytosol] + H2O [cytosol] + 3-dehydro-Lithocholate [cytosol] => ADP [cytosol] + H+ [cytosol] + Pi [cytosol] + 3-dehydro-Lithocholate [extracellular]. 3-dehydro-lithocholic acid ABC bile acid transporter, encoded by Abcb11 or Abcc3 or Abcc2. PMID 25210150, 26579438.
- 2 Na+ [extracellular] + 3-dehydro-Lithocholate [extracellular] => 2 Na+ [cytosol] + 3-dehydro-Lithocholate [cytosol]. 3-dehydro-lithocholic acid transport via sodium cotransport, encoded by Slc10a2 or Slc10a1. PMID 25210150, 26579438.
- HCO3- [cytosol] + 7-Dehydrochenodeoxycholic acid; 7oxo-3alpha-hydroxy-5beta-cholan-24-oic acid [extracellular] <=> HCO3- [extracellular] + 7-Dehydrochenodeoxycholic acid; 7oxo-3alpha-hydroxy-5beta-cholan-24-oic acid [cytosol]. 7-Dehydrochenodeoxycholic acid transport via bicarbonate countertransport, encoded by LOC101703116 or Slc51a. PMID 25210150, 26579438.
- ATP [cytosol] + H2O [cytosol] + 7-Dehydrochenodeoxycholic acid; 7oxo-3alpha-hydroxy-5beta-cholan-24-oic acid [cytosol] => ADP [cytosol] + H+ [cytosol] + Pi [cytosol] + 7-Dehydrochenodeoxycholic acid; 7oxo-3alpha-hydroxy-5beta-cholan-24-oic acid [extracellular]. 7-Dehydrochenodeoxycholic acid ABC bile acid transporter, encoded by Abcb11 or Abcc3 or Abcc4 or Abcc2. PMID 25210150, 26579438, 23506869.
- 2 Na+ [extracellular] + 7-Dehydrochenodeoxycholic acid; 7oxo-3alpha-hydroxy-5beta-cholan-24-oic acid [extracellular] => 2 Na+ [cytosol] + 7-Dehydrochenodeoxycholic acid; 7oxo-3alpha-hydroxy-5beta-cholan-24-oic acid [cytosol]. 7-Dehydrochenodeoxycholic acid transport via sodium cotransport, encoded by Slc10a2 or Slc10a1. PMID 25210150, 26579438.
- HCO3- [cytosol] + 7-Dehydrocholic acid; 7-Oxodeoxycholic acid; 7oxo-3alpha,12alpha-Dihydroxy-5beta-cholan-24-oic acid [extracellular] <=> HCO3- [extracellular] + 7-Dehydrocholic acid; 7-Oxodeoxycholic acid; 7oxo-3alpha,12alpha-Dihydroxy-5beta-cholan-24-oic acid [cytosol]. 7-Dehydrocholic acid transport via bicarbonate countertransport, encoded by LOC101703116 or Slc51a. PMID 25210150, 26579438.
- ATP [cytosol] + H2O [cytosol] + 7-Dehydrocholic acid; 7-Oxodeoxycholic acid; 7oxo-3alpha,12alpha-Dihydroxy-5beta-cholan-24-oic acid [cytosol] => ADP [cytosol] + H+ [cytosol] + Pi [cytosol] + 7-Dehydrocholic acid; 7-Oxodeoxycholic acid; 7oxo-3alpha,12alpha-Dihydroxy-5beta-cholan-24-oic acid [extracellular]. 7-Dehydrocholic acid ABC bile acid transporter, encoded by Abcb11 or Abcc3 or Abcc4 or Abcc2. PMID 25210150, 26579438, 23506869.
- 2 Na+ [extracellular] + 7-Dehydrocholic acid; 7-Oxodeoxycholic acid; 7oxo-3alpha,12alpha-Dihydroxy-5beta-cholan-24-oic acid [extracellular] => 2 Na+ [cytosol] + 7-Dehydrocholic acid; 7-Oxodeoxycholic acid; 7oxo-3alpha,12alpha-Dihydroxy-5beta-cholan-24-oic acid [cytosol]. 7-Dehydrocholic acid transport via sodium cotransport, encoded by Slc10a2 or Slc10a1. PMID 25210150, 26579438.
- HCO3- [cytosol] + Cholic acid 3-sulfate [extracellular] <=> HCO3- [extracellular] + Cholic acid 3-sulfate [cytosol]. Cholic acid 3-sulfate transport via bicarbonate countertransport, encoded by LOC101703116. PMID 19131563.
- ATP [cytosol] + H2O [cytosol] + Cholic acid 3-sulfate [cytosol] => ADP [cytosol] + H+ [cytosol] + Pi [cytosol] + Cholic acid 3-sulfate [extracellular]. Cholic acid 3-sulfate ABC bile acid transporter, encoded by Abcc3 or Abcc4 or Abcc2. PMID 19131563, 25210150.
- HCO3- [cytosol] + sulfochenodeoxycholate [extracellular] <=> HCO3- [extracellular] + sulfochenodeoxycholate [cytosol]. Chenodeoxycholic acid 3-sulfate transport via bicarbonate countertransport, encoded by LOC101703116. PMID 19131563.
- HCO3- [cytosol] + Coprostanol [extracellular] <=> HCO3- [extracellular] + Coprostanol [cytosol]. Coprostanol transport via bicarbonate countertransport, encoded by LOC101703116 or Slc51a. PMID 25210150, 26579438.
- ATP [cytosol] + H2O [cytosol] + Coprostanol [cytosol] => ADP [cytosol] + H+ [cytosol] + Pi [cytosol] + Coprostanol [extracellular]. Coprostanol ABC bile acid transporter, encoded by Abcb11 or Abcc3 or Abcc4 or Abcc2. PMID 25210150, 26579438, 23506869.
- 2 Na+ [extracellular] + Coprostanol [extracellular] => 2 Na+ [cytosol] + Coprostanol [cytosol]. Coprostanol transport via sodium cotransport, encoded by Slc10a2 or Slc10a1. PMID 25210150, 26579438.
- HCO3- [cytosol] + Deoxycholic acid 3-sulfate [extracellular] <=> HCO3- [extracellular] + Deoxycholic acid 3-sulfate [cytosol]. Deoxycholic acid 3-sulfate transport via bicarbonate countertransport, encoded by LOC101703116. PMID 19131563.
- ATP [cytosol] + H2O [cytosol] + Deoxycholic acid 3-sulfate [cytosol] => ADP [cytosol] + H+ [cytosol] + Pi [cytosol] + Deoxycholic acid 3-sulfate [extracellular]. Deoxycholic acid 3-sulfate ABC bile acid transporter, encoded by Abcc3 or Abcc4 or Abcc2. PMID 19131563, 25210150.
- HCO3- [cytosol] + Glycocholic acid 3-sulfate [extracellular] <=> HCO3- [extracellular] + Glycocholic acid 3-sulfate [cytosol]. Glycocholic acid 3-sulfate transport via bicarbonate countertransport, encoded by LOC101703116. PMID 19131563.
- ATP [cytosol] + H2O [cytosol] + Glycocholic acid 3-sulfate [cytosol] => ADP [cytosol] + H+ [cytosol] + Pi [cytosol] + Glycocholic acid 3-sulfate [extracellular]. Glycocholic acid 3-sulfate ABC bile acid transporter, encoded by Abcc3 or Abcc4 or Abcc2. PMID 19131563, 25210150.
- HCO3- [cytosol] + Glycochenodeoxycholic acid 3-sulfate [extracellular] <=> HCO3- [extracellular] + Glycochenodeoxycholic acid 3-sulfate [cytosol]. Glycochenodeoxycholic acid 3-sulfate via bicarbonate countertransport, encoded by LOC101703116. PMID 19131563.
- ATP [cytosol] + H2O [cytosol] + Glycochenodeoxycholic acid 3-sulfate [cytosol] => ADP [cytosol] + H+ [cytosol] + Pi [cytosol] + Glycochenodeoxycholic acid 3-sulfate [extracellular]. Glycochenodeoxycholic acid 3-sulfate ABC bile acid transporter, encoded by Abcc3 or Abcc4 or Abcc2. PMID 19131563, 25210150.
- HCO3- [cytosol] + Glycodeoxycholic acid 3-sulfate [extracellular] <=> HCO3- [extracellular] + Glycodeoxycholic acid 3-sulfate [cytosol]. Glycodeoxycholic acid 3-sulfate via bicarbonate countertransport, encoded by LOC101703116. PMID 19131563.
- ATP [cytosol] + H2O [cytosol] + Glycodeoxycholic acid 3-sulfate [cytosol] => ADP [cytosol] + H+ [cytosol] + Pi [cytosol] + Glycodeoxycholic acid 3-sulfate [extracellular]. Glycodeoxycholic acid 3-sulfate ABC bile acid transporter, encoded by Abcc3 or Abcc4 or Abcc2. PMID 19131563, 25210150.
- HCO3- [cytosol] + Glycoursodeoxycholic acid 3-sulfate [extracellular] <=> HCO3- [extracellular] + Glycoursodeoxycholic acid 3-sulfate [cytosol]. Glycoursodeoxycholic acid 3-sulfate via bicarbonate countertransport, encoded by LOC101703116. PMID 19131563.
- ATP [cytosol] + H2O [cytosol] + Glycoursodeoxycholic acid 3-sulfate [cytosol] => ADP [cytosol] + H+ [cytosol] + Pi [cytosol] + Glycoursodeoxycholic acid 3-sulfate [extracellular]. Glycoursodeoxycholic acid 3-sulfate ABC bile acid transporter, encoded by Abcc3 or Abcc4 or Abcc2. PMID 19131563, 25210150.
- HCO3- [cytosol] + Hyocholic acid; gamma-Muricholate [extracellular] <=> HCO3- [extracellular] + Hyocholic acid; gamma-Muricholate [cytosol]. hyocholic acid transport via bicarbonate countertransport, encoded by LOC101703116 or Slc51a. PMID 25210150, 26579438.
- ATP [cytosol] + H2O [cytosol] + Hyocholic acid; gamma-Muricholate [cytosol] => ADP [cytosol] + H+ [cytosol] + Pi [cytosol] + Hyocholic acid; gamma-Muricholate [extracellular]. hyocholic acid ABC bile acid transporter, encoded by Abcb11 or Abcc3 or Abcc2. PMID 25210150, 26579438.
- 2 Na+ [extracellular] + Hyocholic acid; gamma-Muricholate [extracellular] => 2 Na+ [cytosol] + Hyocholic acid; gamma-Muricholate [cytosol]. hyocholic acid transport via sodium cotransport, encoded by Slc10a2 or Slc10a1. PMID 25210150, 26579438.
- Hyocholic acid; gamma-Muricholate [cytosol] <=> Hyocholic acid; gamma-Muricholate [endoplasmic reticulum]. Bile salt transport (hyocholic acid), no gene assigned. PMID 15975683.
- HCO3- [cytosol] + Isochenodeoxycholic acid; 3beta,7alpha-Dihydroxy-5beta-cholanic acid [extracellular] <=> HCO3- [extracellular] + Isochenodeoxycholic acid; 3beta,7alpha-Dihydroxy-5beta-cholanic acid [cytosol]. Isochenodeoxycholic acid transport via bicarbonate countertransport, encoded by LOC101703116 or Slc51a. PMID 25210150, 26579438.
- ATP [cytosol] + H2O [cytosol] + Isochenodeoxycholic acid; 3beta,7alpha-Dihydroxy-5beta-cholanic acid [cytosol] => ADP [cytosol] + H+ [cytosol] + Pi [cytosol] + Isochenodeoxycholic acid; 3beta,7alpha-Dihydroxy-5beta-cholanic acid [extracellular]. Isochenodeoxycholic acid ABC bile acid transporter, encoded by Abcb11 or Abcc3 or Abcc4 or Abcc2. PMID 25210150, 26579438, 23506869.
- 2 Na+ [extracellular] + Isochenodeoxycholic acid; 3beta,7alpha-Dihydroxy-5beta-cholanic acid [extracellular] => 2 Na+ [cytosol] + Isochenodeoxycholic acid; 3beta,7alpha-Dihydroxy-5beta-cholanic acid [cytosol]. Isochenodeoxycholic acid transport via sodium cotransport, encoded by Slc10a2 or Slc10a1. PMID 25210150, 26579438.
- HCO3- [cytosol] + Isochenodeoxycholic acid; 3beta,7alpha,12alpha-Trihydroxy-5beta-cholanic acid [extracellular] <=> HCO3- [extracellular] + Isochenodeoxycholic acid; 3beta,7alpha,12alpha-Trihydroxy-5beta-cholanic acid [cytosol]. Isocholic acid transport via bicarbonate countertransport, encoded by LOC101703116 or Slc51a. PMID 25210150, 26579438.